beta-Alanine metabolism - Parasynechococcus marenigrum
KEGG pathway syw00410
Organism: Parasynechococcus marenigrum (Prokaryotes > Bacteria > Cyanobacteriota > Parasynechococcus)
Genes are placed on KEGG's reference pathway by orthology. The organism may not use every step.
Class: Metabolism > Metabolism of other amino acids

[Reactions]
* beta-Alanine => Pantothenate. ATP + (R)-Pantoate + beta-Alanine <=> AMP + Diphosphate + Pantothenate (R02473, EC 6.3.2.1). Catalysed by pantoate ligase / CMP/dCMP kinase: panC (SYNW2027).
* 3-Ureidopropionate <=> beta-Alanine. 3-Ureidopropionate + H2O <=> beta-Alanine + CO2 + Ammonia (R00905, EC 3.5.1.6). Catalysed by beta-ureidopropionase / N-carbamoyl-L-amino-acid hydrolase: SYNW2452.
* 3-Aminopropanal => beta-Alanine. 3-Aminopropanal + NAD+ + H2O <=> beta-Alanine + NADH + H+ (R00904, EC 1.2.1.3). Catalysed by aldehyde dehydrogenase (NAD+): SYNW1956.
* 4-Aminobutyraldehyde => 4-Aminobutanoate. 4-Aminobutyraldehyde + NAD+ + H2O <=> 4-Aminobutanoate + NADH + H+ (R02549, EC 1.2.1.3). Catalysed by aldehyde dehydrogenase (NAD+): SYNW1956.
